EMBL GEMs Bacillus selenitireducens MLS10: Arginine and proline metabolism
Organism: Bacillus selenitireducens MLS10
28 reactions and 29 genes.
The model file names no subsystems; reactions are grouped by the subsystem or pathway that their identifiers have in BiGG, VMH, KEGG or MetaCyc, so a group may be only a fragment of its pathway.

- N2-Acetyl-L-ornithine + H2O → Acetate + Ornithine in the cytosol. Acetylornithine deacetylase (EC 3.5.1.16), encoded by WP_013174097.1.
- Carbamoyl phosphate + Ornithine ⇌ L-Citrulline + H+ + Phosphate in the cytosol. Ornithine carbamoyltransferase (EC 2.1.3.3), encoded by WP_013172890.1.
- L-Aspartate + ATP + L-Citrulline → AMP + N(omega)-(L-Arginino)succinate + H+ + Diphosphate in the cytosol. Argininosuccinate synthase (EC 6.3.4.5), encoded by WP_013172889.1.
- N(omega)-(L-Arginino)succinate ⇌ L-Arginine + Fumarate in the cytosol. Argininosuccinate lyase (EC 4.3.2.1), encoded by WP_013172888.1.
- L-Arginine + H+ → Agmatine + CO2 in the cytosol. Arginine decarboxylase (EC 4.1.1.19), encoded by WP_013172544.1.
- Agmatine + H2O → Putrescine + Urea in the cytosol. Agmatinase (EC 3.5.3.11), encoded by WP_013173399.1 or WP_013174098.1.
- S-Adenosylmethioninamine + Putrescine → 5-Methylthioadenosine + H+ + Spermidine in the cytosol. Spermidine synthase (EC 2.5.1.16), encoded by WP_013174080.1 or WP_013174099.1.
- 5-Methylthioadenosine + H2O → 5-Methylthio-D-ribose + Adenine in the cytosol. Methylthioadenosine nucleosidase (EC 3.2.2.9), encoded by WP_013173355.1.
- 5-Methylthio-D-ribose + ATP → ADP + H+ + 5-Methylthio-5-deoxy-D-ribose 1-phosphate in the cytosol. 5-methylthioribose kinase (EC 2.7.1.100), encoded by WP_013174007.1.
- 5-Methylthio-5-deoxy-D-ribose 1-phosphate ⇌ 5-Methylthio-5-deoxy-D-ribulose 1-phosphate in the cytosol. 5-methylthioribose-1-phosphate isomerase (EC 5.3.1.23), encoded by WP_013174006.1.
- 5-Methylthio-5-deoxy-D-ribulose 1-phosphate → H2O + 2,3-diketo-5-methylthio-1-phosphopentane in the cytosol. 5-Methylthio-5-deoxy-D-ribulose 1-phosphate dehydratase (EC 4.2.1.109), no gene assigned.
- H2O + O2 + 2,3-diketo-5-methylthio-1-phosphopentane → Formate + 2 H+ + Phosphate + 2-keto-4-methylthiobutyrate in the cytosol. 2,3-diketo-5-methylthio-1-phosphopentane degradation reaction, no gene assigned.
- L-Glutamate + 2-keto-4-methylthiobutyrate → 2-Oxoglutarate + L-Methionine in the cytosol. 2-keto-4-methylthiobutyrate transamination (EC 2.6.1.5, 2.6.1.57), encoded by WP_013171910.1.
- 4-Aminobutanoate + 2-Oxoglutarate → L-Glutamate + Succinic semialdehyde in the cytosol. 4-aminobutyrate transaminase (EC 2.6.1.19), encoded by WP_013172893.1.
- Acetyl-CoA + L-Glutamate → N-Acetyl-L-glutamate + CoA + H+ in the cytosol. N-acetylglutamate synthase (EC 2.3.1.1), encoded by WP_041582412.1.
- N-Acetyl-L-glutamate + ATP → N-Acetyl-L-glutamyl 5-phosphate + ADP in the cytosol. Acetylglutamate kinase (EC 2.7.2.8), encoded by WP_083769558.1.
- N-Acetyl-L-glutamate 5-semialdehyde + NADP+ + Phosphate ⇌ N-Acetyl-L-glutamyl 5-phosphate + H+ + NADPH in the cytosol. N-acetyl-g-glutamyl-phosphate reductase (EC 1.2.1.38), encoded by WP_013172896.1.
- N2-Acetyl-L-ornithine + 2-Oxoglutarate ⇌ N-Acetyl-L-glutamate 5-semialdehyde + L-Glutamate in the cytosol. Acetylornithine transaminase (EC 2.6.1.11), encoded by WP_013172893.1.
- N-Acetyl-L-glutamate 5-semialdehyde + H2O → Acetate + L-Glutamate 5-semialdehyde in the cytosol. N-acetylornithine deacetylase, encoded by WP_013174097.1.
- L-Glutamate 5-semialdehyde → 1-Pyrroline-5-carboxylate + H+ + H2O in the cytosol. L-glutamate 5-semialdehyde dehydratase (spontaneous), spontaneous (no gene).
- 1-Pyrroline-5-carboxylate + 2 H2O + NAD+ → L-Glutamate + H+ + NADH in the cytosol. 1-pyrroline-5-carboxylate dehydrogenase (EC 1.5.1.12), encoded by WP_013171485.1.
- ATP + L-Glutamate → ADP + L-Glutamate 5-phosphate in the cytosol. Glutamate 5-kinase (EC 2.7.2.11), encoded by WP_083769556.1.
- L-Glutamate 5-phosphate + H+ + NADPH → L-Glutamate 5-semialdehyde + NADP+ + Phosphate in the cytosol. Glutamate-5-semialdehyde dehydrogenase (EC 1.2.1.41), encoded by WP_013172873.1.
- 1-Pyrroline-5-carboxylate + 2 H+ + NADPH → NADP+ + L-Proline in the cytosol. Pyrroline-5-carboxylate reductase (EC 1.5.1.2), encoded by WP_013172174.1 or WP_083769567.1.
- H2O + NAD+ + Succinic semialdehyde → 2 H+ + NADH + Succinate in the cytosol. Succinate-semialdehyde dehydrogenase (NAD) (EC 1.2.1.24), encoded by WP_013172981.1 or WP_013173847.1.
- H2O + NADP+ + Succinic semialdehyde → 2 H+ + NADPH + Succinate in the cytosol. Succinate-semialdehyde dehydrogenase (NADP) (EC 1.2.1.79), encoded by WP_013172981.1 or WP_013173847.1.
- S-Adenosyl-L-methionine + H+ → S-Adenosylmethioninamine + CO2 in the cytosol. Adenosylmethionine decarboxylase (EC 4.1.1.50), encoded by WP_013172852.1.
- 2 ATP + L-Glutamine + H2O + Bicarbonate → 2 ADP + Carbamoyl phosphate + L-Glutamate + 2 H+ + Phosphate in the cytosol. Carbamoyl-phosphate synthase (glutamine-hydrolysing) (EC 6.3.5.5), encoded by (WP_013172607.1 and WP_013172608.1) or (WP_013172608.1 and WP_013172892.1) or (WP_013172891.1 and WP_013172892.1).